A KEGG organism pathway
Organism: Bradyrhizobium cosmicum (Prokaryotes > Bacteria > Alphaproteobacteria > Bradyrhizobium)
The steps and any description are KEGG's general ones. This genome's genes are matched to them by orthology.

[Reaction sequence 1]
(1) Nitrate <=> Nitrite. Nitrite + Acceptor + H2O <=> Nitrate + Reduced acceptor (R00798, EC 1.7.99.-). Catalysed by assimilatory nitrate reductase catalytic subunit: nasA (S23_51890); nitrate reductase (cytochrome): napA (S23_12830); nitrate reductase (cytochrome), electron transfer subunit: napB (S23_12820).
(2) Nitrite => Ammonia. Ammonia + 2 H2O + 6 Oxidized ferredoxin <=> Nitrite + 6 Reduced ferredoxin + 6 H+ (R00790, EC 1.7.7.1). Catalysed by ferredoxin-nitrite reductase: S23_35380. Alternatively: Ammonia + 3 NAD+ + 2 H2O <=> Nitrite + 3 NADH + 3 H+ (R00787, EC 1.7.1.4). Catalysed by nitrite reductase [NAD(P)H] large subunit: S23_51900. Alternatively: Ammonia + 3 NADP+ + 2 H2O <=> Nitrite + 3 NADPH + 3 H+ (R00789, EC 1.7.1.4). Catalysed by nitrite reductase [NAD(P)H] large subunit: S23_51900.

[Reaction sequence 2 (genes listed for only part of it)]
(1) Nitrate <=> Nitrite. Reaction R00798 (nasA, napA, napB), as in step 1 of reaction sequence 1.
* Alternative to step 1: Nitrate => Nitrite. 2 Ferrocytochrome + Nitrate <=> 2 Ferricytochrome + Nitrite + H2O (R03071, EC 1.9.6.1). Catalysed by nitrate reductase (cytochrome): napA.
(2) Nitrite => Nitric oxide. Nitric oxide + H2O + Ferricytochrome c <=> Nitrite + Ferrocytochrome c + H+ (R00783, EC 1.7.2.1). Catalysed by nitrite reductase (NO-forming): nirK (S23_12320). Alternatively: Nitric oxide + H2O + Oxidized azurin <=> Nitrite + Reduced azurin + H+ (R00785, EC 1.7.2.1). Catalysed by nitrite reductase (NO-forming): nirK.
(3) Nitric oxide => Nitrous oxide. 2 Nitric oxide + 2 Ferrocytochrome c + 2 H+ <=> Nitrous oxide + 2 Ferricytochrome c + H2O (R00294, EC 1.7.2.5). Catalysed by nitric oxide reductase subunit C: norC (S23_47830); nitric oxide reductase subunit B: norB (S23_47820).
(4) Nitrous oxide => Nitrogen. Reaction R02804. No gene is listed for this step.

[Further reactions]
* Nitrogen => Ammonia. 16 ATP + Nitrogen + 8 Reduced ferredoxin + 8 H+ + 16 H2O <=> 16 Orthophosphate + 16 ADP + 8 Oxidized ferredoxin + 2 Ammonia + Hydrogen (R05185, EC 1.18.6.1). Catalysed by nitrogenase molybdenum-iron protein alpha chain: nifD (S23_46430); nitrogenase iron protein NifH: S23_46020, nifH (S23_46440); nitrogenase molybdenum-iron protein beta chain: nifK (S23_46420).
* Ammonia => L-Glutamine. ATP + L-Glutamate + Ammonia <=> ADP + Orthophosphate + L-Glutamine (R00253, EC 6.3.1.2). Catalysed by glutamine synthetase: glnII (S23_40870), glnA (S23_32330), S23_67450.
* L-Glutamate <=> Ammonia. L-Glutamate + NADP+ + H2O <=> 2-Oxoglutarate + Ammonia + NADPH + H+ (R00248, EC 1.4.1.13). Catalysed by glutamate synthase (NADPH) large chain: gltB (S23_63100); glutamate synthase (NADPH) small chain: gltD (S23_63110).
* L-Glutamine => L-Glutamate. 2 L-Glutamate + NADP+ <=> L-Glutamine + 2-Oxoglutarate + NADPH + H+ (R00114, EC 1.4.1.13). Catalysed by glutamate synthase (NADPH) large chain: gltB; glutamate synthase (NADPH) small chain: gltD.
* CO2 => HCO3-. HCO3- + H+ <=> CO2 + H2O (R10092, EC 4.2.1.1). Catalysed by carbonic anhydrase: cah (S23_03400), S23_33250; carbonic anhydrase: cah (S23_66850).
* HCO3- + Cyanate => Carbamate. Cyanate + H+ + HCO3- <=> CO2 + Carbamate (R03546, EC 4.2.1.104). Catalysed by cyanate lyase: cynS (S23_25190).
* 2-Nitropropane => Nitrite. Ethylnitronate + Oxygen + Reduced FMN <=> Acetaldehyde + Nitrite + FMN + H2O (R00025, EC 1.13.12.16). Catalysed by nitronate monooxygenase: S23_64670, S23_64730, S23_31270, S23_31280.
* Formamide => Ammonia + Formate. Formamide + H2O <=> Formate + Ammonia (R00524, EC 3.5.1.49). Catalysed by formamidase: S23_68400.
* Nitrile => Ammonia. Nitrile + 2 H2O <=> Carboxylate + Ammonia (R00540, EC 3.5.5.1). Catalysed by nitrilase: S23_17900, S23_10580, S23_30640.
* Nitroalkane => Nitrite. Nitroalkane + H2O + Oxygen <=> Aldehyde + Nitrite + Hydrogen peroxide (R10388, EC 1.7.3.1). Catalysed by nitroalkane oxidase: S23_32530.
* Nitroalkane => Nitrite. Nitroalkane + H2O + Oxygen <=> Ketone + Nitrite + Hydrogen peroxide (R10389, EC 1.7.3.1). Catalysed by nitroalkane oxidase: S23_32530.

[Other genes on the map]
* nrtA (S23_25160): ABC transporter nitrate-binding protein [K15576]
* nrtA (S23_51940): ABC transporter nitrate-binding protein [K15576]
* nrtB (S23_25170): nitrate ABC transporter permease protein [K15577]
* nrtB (S23_51930): nitrate ABC transporter permease protein [K15577]
* nrtC (S23_25180): ABC transporter ATP-binding protein [K15578; EC 7.3.2.4]
* nrtC (S23_51920): nitrate ABC transporter ATP-binding protein [K15578; EC 7.3.2.4]

This pathway is Nitrogen metabolism - Bradyrhizobium cosmicum.
KEGG pathway brs00910
Class: Metabolism > Energy metabolism

[Modules complete in this genome]
* Assimilatory nitrate reduction, nitrate => ammonia (M00531)
* Nitrogen fixation, nitrogen => ammonia (M00175)
